Pathway: Lysine degradation - Williamsia herbipolensis
KEGG pathway whr00310
Organism: Williamsia herbipolensis (Prokaryotes > Bacteria > Actinomycetota > Williamsia)
The steps and any description are KEGG's general ones. This genome's genes are matched to them by orthology.
Class: Metabolism > Amino acid metabolism

## Reactions
* 5-Oxopentanoate <=> Glutarate. 5-Oxopentanoate + NAD+ + H2O <=> Glutarate + NADH + H+ (R02401, EC 1.2.1.20). Catalysed by succinate-semialdehyde dehydrogenase / glutarate-semialdehyde dehydrogenase: OG579_09880, OG579_11725, OG579_13030.
* Glutaryl-CoA => Crotonoyl-CoA. Glutaryl-CoA + Electron-transferring flavoprotein <=> Crotonoyl-CoA + Reduced electron-transferring flavoprotein + CO2 (R02488, EC 1.3.8.6). Catalysed by glutaryl-CoA dehydrogenase: OG579_15890.
* Crotonoyl-CoA => (S)-3-Hydroxybutanoyl-CoA. (S)-3-Hydroxybutanoyl-CoA <=> Crotonoyl-CoA + H2O (R03026, EC 4.2.1.17). Catalysed by enoyl-CoA hydratase: OG579_05745; 3-hydroxyacyl-CoA dehydrogenase / enoyl-CoA hydratase / 3-hydroxybutyryl-CoA epimerase: OG579_10995.
* (S)-3-Hydroxybutanoyl-CoA <=> Acetoacetyl-CoA. (S)-3-Hydroxybutanoyl-CoA + NAD+ <=> Acetoacetyl-CoA + NADH + H+ (R01975, EC 1.1.1.35). Catalysed by 3-hydroxyacyl-CoA dehydrogenase / enoyl-CoA hydratase / 3-hydroxybutyryl-CoA epimerase: OG579_10995.
* Acetoacetyl-CoA => Acetyl-CoA. 2 Acetyl-CoA <=> CoA + Acetoacetyl-CoA (R00238, EC 2.3.1.9). Catalysed by acetyl-CoA C-acetyltransferase: OG579_20665, OG579_00050, OG579_09310, OG579_09330, OG579_09475, OG579_10660, OG579_11000, OG579_11760.
* Enzyme N6-(dihydrolipoyl)lysine => Enzyme N6-(lipoyl)lysine. Enzyme N6-(dihydrolipoyl)lysine + NAD+ <=> Enzyme N6-(lipoyl)lysine + NADH + H+ (R07618, EC 1.8.1.4). Catalysed by dihydrolipoyl dehydrogenase: lpdA (OG579_16610).
* 4-Trimethylammoniobutanal => 4-Trimethylammoniobutanoate. 4-Trimethylammoniobutanal + NAD+ + H2O <=> 4-Trimethylammoniobutanoate + NADH + H+ (R03283, EC 1.2.1.3). Catalysed by aldehyde dehydrogenase (NAD+): OG579_17395, OG579_07810, OG579_09160.
